Pentose phosphate pathway in Erysipelothrix inopinata

Class: Carbohydrate degradation. Proteins placed by automatic annotation (unreviewed entries).

Sub-pathway: D-ribulose 5-phosphate from D-glucose 6-phosphate (oxidative stage)
Step 1 of 3: glucose-6-phosphate dehydrogenase (NADP(+)) (EC 1.1.1.49); glucose-6-phosphate dehydrogenase [NAD(P)(+)] (EC 1.1.1.363). Genes: zwf (H9L01_07085, A0A7G9S1U9)
  D-glucose 6-phosphate + NADP(+) = 6-phospho-D-glucono-1,5-lactone + NADPH + H(+) [RHEA:15841]
Step 3 of 3: phosphogluconate dehydrogenase (NADP(+)-dependent, decarboxylating) (EC 1.1.1.44). Genes: gndA (H9L01_05380, A0A7G9RW50), gndA (H9L01_07090, A0A7G9RX07)
  6-phospho-D-gluconate + NADP(+) = D-ribulose 5-phosphate + CO2 + NADPH [RHEA:10116]
